Glutathione biosynthesis in Pseudidiomarina homiensis

Class: Sulfur metabolism. Proteins placed by automatic annotation (unreviewed entries).

Sub-pathway: glutathione from L-cysteine and L-glutamate
Step 1 of 2: glutamate--cysteine ligase (EC 6.3.2.2). Genes: gshA (CWI70_00545, A0A432Y7C8)
  L-cysteine + L-glutamate + ATP = gamma-L-glutamyl-L-cysteine + ADP + phosphate + H(+) [RHEA:13285]
Step 2 of 2: glutathione synthase (EC 6.3.2.3). Genes: gshB (CWI70_11780, A0A432XUW4)
  gamma-L-glutamyl-L-cysteine + glycine + ATP = glutathione + ADP + phosphate + H(+) [RHEA:13557]
